Organism: Manihot esculenta
Source: MapMan bin assignment (MapMan store resource 540)

Genes assigned to this bin (4):
- LOC110599796 (serine/threonine-protein phosphatase 2A 65 kDa regulatory subunit A)
- LOC110618206 (serine/threonine-protein phosphatase 2A 65 kDa regulatory subunit A)
- LOC110614578 (serine/threonine-protein phosphatase 2A 65 kDa regulatory subunit A)
- LOC110624490 (serine/threonine-protein phosphatase 2A 65 kDa regulatory subunit A)

MapMan bin: Cell division > cytokinesis > preprophase microtubule organization > TON1-TRM-PP2A (TTP) preprophase band formation complex > PP2A-phosphatase subcomplex > scaffold component
Identifier: 13.4.1.2.3.2
Parent bin: Cell division > cytokinesis > preprophase microtubule organization > TON1-TRM-PP2A (TTP) preprophase band formation complex > PP2A-phosphatase subcomplex
